A KEGG organism pathway
Organism: Bos indicus (zebu cattle) (Eukaryotes > Animals > Mammals > Artiodactyla)
Derived from the reference map by orthology, which does not show that the pathway is active here.

Interactions and regulation (reference wiring, genes placed by orthology)
Key: -> activation, -| inhibition, => induced expression, =| repressed expression, --- binding, -+- dissociation, ..> indirect effect, -/- lost interaction, ... state change.
IL2 group (IL2, IL4, IL7, IL9, IL15, IL21) -> the complex of IL2RA group (IL2RA, IL2RB, IL2RG, IL4R, IL7R, IL9R, IL15RA, IL21R) + JAK1/JAK3
the complex of IL2RA group + JAK1/JAK3 -> STAT1 group (STAT1, STAT3, STAT5B, STAT6, 109574089 [STAT5A]) (phosphorylation)
STAT1 group ... STAT1 group
STAT1 group => CISH; SOCS1 group (SOCS1, SOCS2, SOCS3, SOCS4, SOCS5, SOCS7, SOCS6); BCL2; BCL2L1/109565507 [BCL2L1]; MCL1/109564155 [MCL1]; PIM1; MYC; CCND1/CCND2/CCND3; CDKN1A; AOX1/109569310 [AOX]/109569328 [AOX]; GFAP
CISH -| STAT1 group; STAT5B/109574089 [STAT5A]; STAT1/STAT3/STAT6; STAT3; STAT3/STAT4; STAT3/STAT5B/109574089 [STAT5A]; STAT1/STAT2; STAT1/STAT3
STAT3 ... STAT3
STAT3 => CISH; SOCS1 group; BCL2; BCL2L1/109565507 [BCL2L1]; MCL1/109564155 [MCL1]; PIM1; MYC; CCND1/CCND2/CCND3; CDKN1A; AOX1/109569310 [AOX]/109569328 [AOX]; GFAP
SOCS1 group -| JAK1/JAK3; JAK2; the complex of JAK1/JAK2 + TYK2; the complex of JAK1/JAK3 + TYK2; the complex of JAK2 + TYK2; the complex of JAK1 + TYK2; JAK1/JAK2
JAK1/JAK3 -> PTPN11/109570168 [PTPN11]; PIK3CA group (PIK3CA, PIK3CB, PIK3CD, PIK3R3, PIK3R2, PIK3R1) (phosphorylation)
PIK3CA group -> AKT3/AKT2 (indirect effect)
AKT3/AKT2 -> MTOR (indirect effect)
the complex of JAK1/JAK3 + TYK2 -> PTPN11/109570168 [PTPN11]; PIK3CA group (phosphorylation)
the complex of JAK1/JAK2 + TYK2 -> PTPN11/109570168 [PTPN11]; PIK3CA group (phosphorylation)
JAK2 -> PTPN11/109570168 [PTPN11]; PIK3CA group (phosphorylation)
the complex of JAK1 + TYK2 -> PTPN11/109570168 [PTPN11]; PIK3CA group (phosphorylation)
the complex of JAK2 + TYK2 -> PTPN11/109570168 [PTPN11]; PIK3CA group (phosphorylation)
JAK1/JAK2 -> PTPN11/109570168 [PTPN11]; PIK3CA group (phosphorylation)
STAT1/STAT3/STAT6 ... STAT1/STAT3/STAT6
STAT1/STAT3/STAT6 => CISH; SOCS1 group; BCL2; BCL2L1/109565507 [BCL2L1]; MCL1/109564155 [MCL1]; PIM1; MYC; CCND1/CCND2/CCND3; CDKN1A; AOX1/109569310 [AOX]/109569328 [AOX]; GFAP
STAT5B/109574089 [STAT5A] ... STAT5B/109574089 [STAT5A]
STAT5B/109574089 [STAT5A] => CISH; SOCS1 group; BCL2; BCL2L1/109565507 [BCL2L1]; MCL1/109564155 [MCL1]; PIM1; MYC; CCND1/CCND2/CCND3; CDKN1A; AOX1/109569310 [AOX]/109569328 [AOX]; GFAP
STAT1/STAT2 ... STAT1/STAT2
STAT1/STAT2 => CISH; SOCS1 group; BCL2; BCL2L1/109565507 [BCL2L1]; MCL1/109564155 [MCL1]; PIM1; MYC; CCND1/CCND2/CCND3; CDKN1A; AOX1/109569310 [AOX]/109569328 [AOX]; GFAP
STAT3/STAT5B/109574089 [STAT5A] ... STAT3/STAT5B/109574089 [STAT5A]
STAT3/STAT5B/109574089 [STAT5A] => CISH; SOCS1 group; BCL2; BCL2L1/109565507 [BCL2L1]; MCL1/109564155 [MCL1]; PIM1; MYC; CCND1/CCND2/CCND3; CDKN1A; AOX1/109569310 [AOX]/109569328 [AOX]; GFAP
STAT3/STAT4 ... STAT3/STAT4
STAT3/STAT4 => CISH; SOCS1 group; BCL2; BCL2L1/109565507 [BCL2L1]; MCL1/109564155 [MCL1]; PIM1; MYC; CCND1/CCND2/CCND3; CDKN1A; AOX1/109569310 [AOX]/109569328 [AOX]; GFAP
STAT1/STAT3 ... STAT1/STAT3
STAT1/STAT3 => CISH; SOCS1 group; BCL2; BCL2L1/109565507 [BCL2L1]; MCL1/109564155 [MCL1]; PIM1; MYC; CCND1/CCND2/CCND3; CDKN1A; AOX1/109569310 [AOX]/109569328 [AOX]; GFAP
STAT1/STAT3 ... STAT1/STAT3
STAT1/STAT3 => CISH; SOCS1 group; BCL2; BCL2L1/109565507 [BCL2L1]; MCL1/109564155 [MCL1]; PIM1; MYC; CCND1/CCND2/CCND3; CDKN1A; AOX1/109569310 [AOX]/109569328 [AOX]; GFAP
PTPN2 -| JAK1/JAK3; JAK2; the complex of JAK1/JAK2 + TYK2; the complex of JAK1/JAK3 + TYK2; the complex of JAK2 + TYK2; the complex of JAK1 + TYK2; JAK1/JAK2 (dephosphorylation)
PTPN6 -| JAK1/JAK3; JAK2; the complex of JAK1/JAK2 + TYK2; the complex of JAK1/JAK3 + TYK2; the complex of JAK2 + TYK2; the complex of JAK1 + TYK2; JAK1/JAK2 (dephosphorylation)
STAM2/STAM -> JAK1/JAK3; JAK2; the complex of JAK1/JAK2 + TYK2; the complex of JAK1/JAK3 + TYK2; the complex of JAK2 + TYK2; the complex of JAK1 + TYK2; JAK1/JAK2
IL3/IL5/CSF2 -> the complex of JAK2 + IL5RA/CSF2RB/109568669 [CSF2RA]
the complex of JAK2 + IL5RA/CSF2RB/109568669 [CSF2RA] -> STAT5B/109574089 [STAT5A] (phosphorylation)
IL6 group (IL6, IL13, IL27, OSM, LIF, CNTF, CTF1) -> the complex of JAK1/JAK2 + IL4R group (IL4R, IL6R, IL6ST, IL11RA, IL27RA, IL31RA, OSMR, LIFR, CNTFR) + TYK2
the complex of JAK1/JAK2 + IL4R group + TYK2 -> STAT1/STAT3/STAT6 (phosphorylation)
IL10 group (IL10, IL19, IL22, IL20, IL24, IL26) -> the complex of IL10RA group (IL10RA, IL10RB, IL20RA, IL20RB, IL22RA1, IL22RA2) + JAK1/JAK3 + TYK2
the complex of IL10RA group + JAK1/JAK3 + TYK2 -> STAT3 (phosphorylation)
PTPN2 -| STAT1 group; STAT5B/109574089 [STAT5A]; STAT1/STAT3/STAT6; STAT3; STAT3/STAT4; STAT3/STAT5B/109574089 [STAT5A]; STAT1/STAT2; STAT1/STAT3 (dephosphorylation)
PIAS1 group (PIAS1, PIAS2, PIAS3, PIAS4) -| STAT1 group; STAT5B/109574089 [STAT5A]; STAT1/STAT3/STAT6; STAT3; STAT3/STAT4; STAT3/STAT5B/109574089 [STAT5A]; STAT1/STAT2; STAT1/STAT3
IL12A/IL12B/IL23A -> the complex of JAK2 + IL12RB1/IL12RB2/IL23R + TYK2
the complex of JAK2 + IL12RB1/IL12RB2/IL23R + TYK2 -> STAT3/STAT4 (phosphorylation)
EPO group (EPO, THPO, CSF3, LEP, 109574543 [GH], 109576744 [PRL], 109576772 [PRL], 109576773 [PRL], 109576787 [PRL], 109576792 [PRL], 109576814 [PRL], 109577296 [PRL], 109577452 [PRL], 109577453 [PRL]) -> the complex of JAK2 + EPOR group (EPOR, GHR, PRLR, MPL, CSF3R, LEPR)
the complex of JAK2 + EPOR group -> STAT3/STAT5B/109574089 [STAT5A] (phosphorylation)
IFNE group (IFNE, IFNK, 109562638 [IFNA], 109562641 [IFNA], 109562644 [IFNA], 109562652 [IFNA], 109562656 [IFNA], 109562659 [IFNA], 109562660 [IFNA], 109562665 [IFNA], 109562668 [IFNA], 109562670 [IFNA], 109562673 [IFNA], 109562847 [IFNA], 109562667 [IFNB], 109562671 [IFNB], 109562674 [IFNB], 109562675 [IFNB], 109562852 [IFNB], 109562853 [IFNB], 109562855 [IFNB], 109562635 [IFNW], 109562636 [IFNW], 109562637 [IFNW], 109562640 [IFNW], 109562642 [IFNW], 109562643 [IFNW], 109562645 [IFNW], 109562646 [IFNW], 109562647 [IFNW], 109562651 [IFNW], 109562653 [IFNW], 109562654 [IFNW], 109562655 [IFNW], 109562657 [IFNW], 109562658 [IFNW], 109562662 [IFNW], 109562663 [IFNW], 109562664 [IFNW], 109562666 [IFNW], 109562844 [IFNW], 109562846 [IFNW], 109562848 [IFNW]) -> the complex of JAK1 + IFNAR1 group (IFNAR1, IFNAR2, IFNLR1, IL10RB) + TYK2
the complex of JAK1 + IFNAR1 group + TYK2 -> STAT1/STAT2 (phosphorylation)
EP300/CREBBP -> STAT1 group; STAT5B/109574089 [STAT5A]; STAT1/STAT3/STAT6; STAT3; STAT3/STAT4; STAT3/STAT5B/109574089 [STAT5A]; STAT1/STAT2; STAT1/STAT3
FHL1 ubiquitinates STAT1 group, STAT5B/109574089 [STAT5A], STAT1/STAT3/STAT6, STAT3, STAT3/STAT4, STAT3/STAT5B/109574089 [STAT5A], STAT1/STAT2 and STAT1/STAT3
IFNG -> the complex of JAK1/JAK2 + IFNGR1/IFNGR2
the complex of JAK1/JAK2 + IFNGR1/IFNGR2 -> STAT1/STAT3 (phosphorylation)
EGF group (EGF, PDGFA, PDGFB, 109558630 [PDGFB]) -> the complex of JAK1/JAK2 + EGFR/PDGFRA/PDGFRB
the complex of JAK1/JAK2 + EGFR/PDGFRA/PDGFRB -> STAT1/STAT3 (phosphorylation)
IRF9 --- STAT1/STAT2
the complex of GRB2 + PTPN11/109570168 [PTPN11] -> SOS2/SOS1
SOS2/SOS1 -> 109560940 [HRAS]
109560940 [HRAS] -> RAF1

Genes
IL6R (109554138): interleukin-6 receptor subunit alpha [K05055]
CCND1 (109554439): G1/S-specific cyclin-D1 [K04503]
FHL1 (109555079): four and a half LIM domains protein 1 isoform X1 [K14365]
IL2RG (109555190): cytokine receptor common subunit gamma [K05070]
MCL1 (109555382): induced myeloid leukemia cell differentiation protein Mcl-1 [K02539]
PIAS3 (109555834): E3 SUMO-protein ligase PIAS3 isoform X1 [K16064; EC 2.3.2.-]
IL12RB2 (109556179): interleukin-12 receptor subunit beta-2 [K05064]
IL23R (109556180): interleukin-23 receptor isoform X1 [K05065]
LEPR (109556197): leptin receptor [K05062]
JAK1 (109556202): LOW QUALITY PROTEIN: tyrosine-protein kinase JAK1 [K11217; EC 2.7.10.2]
PIK3R3 (109556345): phosphoinositide-3-kinase regulatory subunit alpha/beta/delta [K02649]
CSF3R (109556495): granulocyte colony-stimulating factor receptor isoform X1 [K05061]
MPL (109557096): thrombopoietin receptor [K05082]
THPO (109557333): thrombopoietin isoform X1 [K06854]
LEP (109557596): leptin isoform X1 [K05424]
PIK3CA (109557823): LOW QUALITY PROTEIN: phosphatidylinositol 4,5-bisphosphate 3-kinase catalytic subunit alpha isoform [K00922; EC 2.7.1.153]
IL6 (109558077): interleukin-6 [K05405]
109558630: LOW QUALITY PROTEIN: platelet-derived growth factor subunit B-like [K17386]
IL22 (109558717): interleukin-22 [K05445]
IL26 (109558718): interleukin-26 [K05446]
IFNG (109558719): interferon gamma [K04687]
PTPN6 (109558908): tyrosine-protein phosphatase non-receptor type 6 isoform X1 [K05697; EC 3.1.3.48]
SOCS2 (109558981): suppressor of cytokine signaling 2 [K04695]
STAT6 (109559334): signal transducer and activator of transcription 6 [K11225]
STAT2 (109559357): signal transducer and activator of transcription 2 [K11221]
IL23A (109559359): interleukin-23 subunit alpha [K05426]
CSF2RB (109559524): cytokine receptor common subunit beta [K04738]
IL2RB (109559534): interleukin-2 receptor subunit beta [K05069]
CCND2 (109559745): G1/S-specific cyclin-D2 [K10151]
PIK3CB (109559805): phosphatidylinositol 4,5-bisphosphate 3-kinase catalytic subunit beta isoform [K00922; EC 2.7.1.153]
PDGFB (109559825): platelet-derived growth factor subunit B isoform X1 [K17386]
EP300 (109559852): LOW QUALITY PROTEIN: histone acetyltransferase p300 [K04498; EC 2.3.1.48]
EGF (109559983): LOW QUALITY PROTEIN: pro-epidermal growth factor [K04357]
IL20RB (109560001): interleukin-20 receptor subunit beta [K05137]
PDGFRA (109560475): platelet-derived growth factor receptor alpha [K04363; EC 2.7.10.1]
IL27RA (109560896): interleukin-27 receptor subunit alpha [K19598]
109560940: GTPase HRas-like [K02833]
IL9 (109561070): interleukin-9 [K05432]
IL4 (109561213): interleukin-4 [K05430]
IL13 (109561215): interleukin-13 [K05435]
IL5 (109561216): interleukin-5 [K05428]
CSF2 (109561218): granulocyte-macrophage colony-stimulating factor [K05427]
IL3 (109561219): interleukin-3 [K04736]
IL12B (109561305): interleukin-12 subunit beta [K05425]
PIK3R2 (109561418): phosphatidylinositol 3-kinase regulatory subunit beta [K02649]
IL12RB1 (109561420): interleukin-12 receptor subunit beta-1 isoform X1 [K05063]
JAK3 (109561426): tyrosine-protein kinase JAK3 [K11218; EC 2.7.10.2]
TYK2 (109561587): non-receptor tyrosine-protein kinase TYK2 [K11219; EC 2.7.10.2]
EPOR (109561621): erythropoietin receptor isoform X1 [K05079]
PIAS4 (109561754): E3 SUMO-protein ligase PIAS4 [K16065; EC 2.3.2.27]
PDGFRB (109562197): platelet-derived growth factor receptor beta isoform X1 [K05089; EC 2.7.10.1]
IFNE (109562628): interferon epsilon [K05442]
109562635: interferon omega-1 [K05440]
109562636: interferon omega-1-like isoform X1 [K05440]
109562637: interferon omega-1-like [K05440]
109562638: interferon alpha-G-like [K05414]
109562640: interferon omega-1-like [K05440]
109562641: LOW QUALITY PROTEIN: interferon alpha-1-like [K05414]
109562642: interferon omega-1-like [K05440]
109562643: interferon omega-1-like [K05440]
109562644: interferon alpha-F [K05414]
109562645: interferon omega-1-like [K05440]
109562646: interferon omega-1-like [K05440]
109562647: interferon omega-1-like [K05440]
109562651: interferon tau-1-like [K05440]
109562652: interferon alpha-A [K05414]
109562653: LOW QUALITY PROTEIN: interferon omega-1-like [K05440]
109562654: interferon omega-1-like [K05440]
109562655: interferon omega-1-like [K05440]
109562656: interferon alpha-H-like [K05414]
109562657: interferon omega-1-like [K05440]
109562658: interferon omega-1-like [K05440]
109562659: interferon alpha-H-like [K05414]
109562660: interferon alpha-H-like [K05414]
109562662: interferon omega-1-like [K05440]
109562663: interferon omega-1-like [K05440]
109562664: interferon omega-1-like [K05440]
109562665: interferon alpha-B-like [K05414]
109562666: interferon omega-1-like [K05440]
109562667: LOW QUALITY PROTEIN: interferon beta-3-like [K05415]
109562668: interferon alpha-2-like [K05414]
109562670: interferon alpha-2-like [K05414]
109562671: interferon beta-2-like [K05415]
109562673: interferon alpha-3-like [K05414]
109562674: interferon beta-2 [K05415]
109562675: interferon beta-2-like [K05415]
IFNK (109562827): interferon kappa [K05441]
109562844: interferon omega-1-like [K05440]
109562846: interferon omega-1-like [K05440]
109562847: interferon alpha-H [K05414]
109562848: interferon omega-1-like [K05440]
109562852: interferon beta-2-like [K05415]
109562853: interferon beta-1-like [K05415]
109562855: interferon beta-1 [K05415]
JAK2 (109562906): tyrosine-protein kinase JAK2 isoform X1 [K04447; EC 2.7.10.2]
CNTFR (109563190): ciliary neurotrophic factor receptor subunit alpha [K05059]
IL11RA (109563195): interleukin-11 receptor subunit alpha [K05056]
IL22RA2 (109563556): interleukin-22 receptor subunit alpha-2 [K05139]
IL20RA (109563983): interleukin-20 receptor subunit alpha [K05136]
IFNGR1 (109563984): interferon gamma receptor 1 [K05132]
109564155: myeloid leukemia cell differntiation protein MCL-1 [K02539]
SOS2 (109564346): son of sevenless homolog 2 [K03099]
IL12A (109564477): interleukin-12 subunit alpha [K05406]
PIAS1 (109564711): E3 SUMO-protein ligase PIAS1 [K04706; EC 2.3.2.-]
IRF9 (109564781): interferon regulatory factor 9 isoform X1 [K04693]
SOCS4 (109565183): suppressor of cytokine signaling 4 [K04697]
109565507: Bcl-2-like 1 (apoptosis regulator Bcl-X) [K04570]
SOS1 (109566002): son of sevenless homolog 1 isoform X1 [K03099]
SOCS5 (109566051): suppressor of cytokine signaling 5 [K04698]
BCL2L1 (109567345): bcl-2-like protein 1 [K04570]
STAM2 (109567597): LOW QUALITY PROTEIN: signal transducing adapter molecule 2 [K04705]
IL15RA (109567895): interleukin-15 receptor subunit alpha isoform X1 [K05074]
IL2RA (109567961): interleukin-2 receptor subunit alpha [K05068]
STAM (109567984): signal transducing adapter molecule 1 isoform X1 [K04705]
MYC (109568594): myc proto-oncogene protein [K04377]
IL7 (109568650): interleukin-7 [K05431]
109568669: LOW QUALITY PROTEIN: granulocyte-macrophage colony-stimulating factor receptor subunit alpha-like [K05066]
STAT1 (109568771): signal transducer and activator of transcription 1-alpha/beta [K11220]
AOX1 (109569300): aldehyde oxidase [K00157; EC 1.2.3.1]
109569310: aldehyde oxidase 4-like [K00157; EC 1.2.3.1]
109569328: aldehyde oxidase 2 [K00157; EC 1.2.3.1]
CNTF (109569574): ciliary neurotrophic factor isoform X1 [K05420]
IFNGR2 (109569763): interferon gamma receptor 2 [K05133]
IL10RA (109569863): interleukin-10 receptor subunit alpha [K05134]
IL20 (109570102): interleukin-20 [K22667]
IL24 (109570104): interleukin-24 [K22668]
109570168: tyrosine-protein phosphatase non-receptor type 11-like [K07293; EC 3.1.3.48]
IL19 (109570244): interleukin-19 [K05444]
AKT3 (109570286): RAC-gamma serine/threonine-protein kinase isoform X1 [K04456; EC 2.7.11.1]
MTOR (109570401): serine/threonine-protein kinase mTOR [K07203; EC 2.7.11.1]
PIK3CD (109570415): phosphatidylinositol 4,5-bisphosphate 3-kinase catalytic subunit delta isoform [K00922; EC 2.7.1.153]
IFNAR1 (109570535): interferon alpha/beta receptor 1 [K05130]
IL10 (109570808): interleukin-10 [K05443]
OSM (109570838): oncostatin-M [K05418]
PTPN11 (109570927): tyrosine-protein phosphatase non-receptor type 11 [K07293; EC 3.1.3.48]
IL2 (109571028): interleukin-2 [K05429]
IL21 (109571034): interleukin-21 isoform X1 [K05434]
IL10RB (109571300): interleukin-10 receptor subunit beta isoform X1 [K05135]
IL15 (109571474): interleukin-15 [K05433]
LIF (109571543): leukemia inhibitory factor [K05419]
AKT2 (109572496): RAC-beta serine/threonine-protein kinase [K04456; EC 2.7.11.1]
IFNAR2 (109572614): interferon alpha/beta receptor 2 isoform X1 [K05131]
CSF3 (109573417): granulocyte colony-stimulating factor isoform X1 [K05423]
STAT5B (109573773): signal transducer and activator of transcription 5B isoform X1 [K11224]
SOCS7 (109573815): suppressor of cytokine signaling 7 isoform X1 [K04699]
STAT3 (109573817): signal transducer and activator of transcription 3 isoform X1 [K04692]
IFNLR1 (109573827): interferon lambda receptor 1 [K05140]
GFAP (109574014): glial fibrillary acidic protein isoform X1 [K05640]
GRB2 (109574040): growth factor receptor-bound protein 2 [K04364]
109574089: signal transducer and activator of transcription 5A-like [K11223]
SOCS3 (109574319): suppressor of cytokine signaling 3 [K04696]
109574543: somatotropin [K05438]
PIK3R1 (109574805): LOW QUALITY PROTEIN: phosphatidylinositol 3-kinase regulatory subunit alpha [K02649]
LIFR (109574806): leukemia inhibitory factor receptor isoform X1 [K05058]
GHR (109574810): growth hormone receptor isoform X1 [K05080]
IL6ST (109574817): interleukin-6 receptor subunit beta [K05060]
OSMR (109574945): oncostatin-M-specific receptor subunit beta [K05057]
PRLR (109574973): prolactin receptor isoform X1 [K05081]
IL7R (109575020): interleukin-7 receptor subunit alpha isoform X1 [K05072]
IL31RA (109575060): interleukin-31 receptor subunit alpha [K22630]
STAT4 (109575487): signal transducer and activator of transcription 4 [K11222]
IL5RA (109575848): interleukin-5 receptor subunit alpha [K05067]
EGFR (109576048): epidermal growth factor receptor [K04361; EC 2.7.10.1]
RAF1 (109576053): LOW QUALITY PROTEIN: RAF proto-oncogene serine/threonine-protein kinase [K04366; EC 2.7.11.1]
CISH (109576359): cytokine-inducible SH2-containing protein [K04701]
109576744: LOW QUALITY PROTEIN: chorionic somatomammotropin hormone 2-like [K05439]
109576772: placental prolactin-related protein 1 isoform X1 [K05439]
109576773: chorionic somatomammotropin hormone 2 [K05439]
109576787: chorionic somatomammotropin hormone 1 isoform X1 [K05439]
109576792: placental prolactin-related protein 4 [K05439]
109576814: placental prolactin-related protein 3-like [K05439]
IL22RA1 (109577127): interleukin-22 receptor subunit alpha-1 [K05138]
CCND3 (109577151): G1/S-specific cyclin-D3 isoform X1 [K10152]
CDKN1A (109577247): cyclin-dependent kinase inhibitor 1 isoform X1 [K06625]
109577296: prolactin [K05439]
PIM1 (109577351): serine/threonine-protein kinase pim-1 [K04702; EC 2.7.11.1]
109577452: placental prolactin-related protein 3-like [K05439]
109577453: LOW QUALITY PROTEIN: placental prolactin-related protein 3-like [K05439]
SOCS6 (109577635): suppressor of cytokine signaling 6 [K04699]
BCL2 (109577782): apoptosis regulator Bcl-2 isoform X1 [K02161]
PIAS2 (109577794): E3 SUMO-protein ligase PIAS2 isoform X1 [K16063; EC 2.3.2.-]
PTPN2 (109577870): tyrosine-protein phosphatase non-receptor type 2 isoform X1 [K18026; EC 3.1.3.48]
EPO (109578290): erythropoietin [K05437]
CREBBP (109578349): CREB-binding protein [K04498; EC 2.3.1.48]
IL4R (109578521): interleukin-4 receptor subunit alpha isoform X1 [K05071]
PDGFA (109578611): platelet-derived growth factor subunit A isoform X1 [K04359]
IL27 (109578638): interleukin-27 subunit alpha [K22629]
CTF1 (109578719): cardiotrophin-1 [K05422]
IL9R (109578826): interleukin-9 receptor-like [K05073]
IL21R (109578841): interleukin-21 receptor [K05075]
SOCS1 (109578851): suppressor of cytokine signaling 1 [K04694]

Name of this pathway: JAK-STAT signaling pathway - Bos indicus (zebu cattle)
KEGG pathway biu04630
Class: Environmental Information Processing > Signal transduction

The Janus kinase/signal transducers and activators of transcription (JAK/STAT) pathway is one of a handful of pleiotropic cascades used to transduce a multitude of signals for development and homeostasis in animals, from humans to flies. In mammals, the JAK/STAT pathway is the principal signaling mechanism for a wide array of cytokines and growth factors. Following the binding of cytokines to their cognate receptor, STATs are activated by members of the JAK family of tyrosine kinases. Once activated, they dimerize and translocate to the nucleus and modulate the expression of target genes. In addition to the activation of STATs, JAKs mediate the recruitment of other molecules such as the MAP kinases, PI3 kinase etc. These molecules process downstream signals via the Ras-Raf-MAP kinase and PI3 kinase pathways which results in the activation of additional transcription factors.

Related pathways
MAPK signaling pathway; Cytokine-cytokine receptor interaction; Cell cycle; Ubiquitin mediated proteolysis; PI3K-Akt signaling pathway; Apoptosis
